Lipoprotein biosynthesis (signal peptide cleavage) in Luteibaculum oceani

Class: Protein modification. Proteins placed by automatic annotation (unreviewed entries).

Other members. Genes: lspA (FRX97_01560, A0A5C6VPS8)
